EMBL GEMs Niastella koreensis GR20 10: Nucleotide Metabolism
Organism: Niastella koreensis GR20 10
3 reactions and 4 genes.
The model file names no subsystems; reactions are grouped by the subsystem or pathway that their identifiers have in BiGG, VMH, KEGG or MetaCyc, so a group may be only a fragment of its pathway.

1. Adenylate kinase (Inorganic triphosphate), EC 2.7.4.3
   AMP + Inorganic triphosphate ⇌ ADP + Diphosphate  (cytosol)
   Genes: WP_014217367.1 or WP_014222208.1

2. CTP synthase  NH3, EC 6.3.4.2
   ATP + Ammonium + UTP → ADP + CTP + 2 H+ + Phosphate  (cytosol)
   Genes: WP_014220877.1

3. 5-Methylcytosine aminohydrolase, EC 3.5.4.1
   H+ + H2O + 5-Methylcytosine ⇌ Ammonium + Thymine  (cytosol)
   Genes: WP_014222742.1

Genes: WP_014217367.1, WP_014222208.1, WP_014220877.1, WP_014222742.1